L-lysine degradation via saccharopine pathway in Acrocephalus arundinaceus

Class: Amino-acid degradation. Proteins placed by automatic annotation (unreviewed entries).

Sub-pathway: glutaryl-CoA from L-lysine
Step 1 of 6: saccharopine dehydrogenase (NAD(+), L-glutamate-forming) (EC 1.5.1.9); saccharopine dehydrogenase (NADP(+), L-lysine-forming) (EC 1.5.1.8). Genes: Aass (ACRARU_R10388, A0A7K7P1K4)
  L-saccharopine + NAD(+) + H2O = (S)-2-amino-6-oxohexanoate + L-glutamate + NADH + H(+) [RHEA:24520]
  L-saccharopine + NADP(+) + H2O = L-lysine + 2-oxoglutarate + NADPH + H(+) [RHEA:19373]

Not placed at a step:
Other members. Genes: Dlst (ACRARU_R00201, A0A7K7P508)
